Citrate cycle (TCA cycle) - Gymnodinialimonas ceratoperidinii
KEGG pathway gce00020
Organism: Gymnodinialimonas ceratoperidinii (Prokaryotes > Bacteria > Alphaproteobacteria > Gymnodinialimonas)
The steps and any description are KEGG's general ones. This genome's genes are matched to them by orthology.
Class: Metabolism > Carbohydrate metabolism

The citrate cycle (TCA cycle, Krebs cycle) is an important aerobic pathway for the final steps of the oxidation of carbohydrates and fatty acids. The cycle starts with acetyl-CoA, the activated form of acetate, derived from glycolysis and pyruvate oxidation for carbohydrates and from beta oxidation of fatty acids. The two-carbon acetyl group in acetyl-CoA is transferred to the four-carbon compound of oxaloacetate to form the six-carbon compound of citrate. In a series of reactions two carbons in citrate are oxidized to CO2 and the reaction pathway supplies NADH for use in the oxidative phosphorylation and other metabolic processes. The pathway also supplies important precursor metabolites including 2-oxoglutarate. At the end of the cycle the remaining four-carbon part is transformed back to oxaloacetate. According to the genome sequence data, many organisms seem to lack genes for the full cycle, but contain genes for specific segments.

[Citrate cycle (TCA cycle, Krebs cycle) (module M00009, complete in this genome)]
1) Acetyl-CoA + Oxaloacetate <=> Citrate. Citrate + CoA <=> Acetyl-CoA + H2O + Oxaloacetate (R00351, EC 2.3.3.1). Catalysed by citrate synthase: gltA (KYE46_12400).
2) Citrate <=> Isocitrate. Citrate <=> cis-Aconitate + H2O (R01325, EC 4.2.1.3). Catalysed by aconitate hydratase A / 2-methylisocitrate dehydratase: acnA (KYE46_09145). Then: Isocitrate <=> cis-Aconitate + H2O (R01900, EC 4.2.1.3). Catalysed by aconitate hydratase A / 2-methylisocitrate dehydratase: acnA. Alternatively: Citrate <=> Isocitrate (R01324, EC 4.2.1.3). Catalysed by aconitate hydratase A / 2-methylisocitrate dehydratase: acnA.
3) Isocitrate => 2-Oxoglutarate. Isocitrate + NADP+ <=> Oxalosuccinate + NADPH + H+ (R01899, EC 1.1.1.42). Catalysed by isocitrate dehydrogenase: KYE46_10695, KYE46_10700. Then: Oxalosuccinate <=> 2-Oxoglutarate + CO2 (R00268, EC 1.1.1.42). Catalysed by isocitrate dehydrogenase: KYE46_10695, KYE46_10700. Alternatively: Isocitrate + NADP+ <=> 2-Oxoglutarate + CO2 + NADPH + H+ (R00267, EC 1.1.1.42). Catalysed by isocitrate dehydrogenase: KYE46_10695, KYE46_10700.
4) 2-Oxoglutarate + Enzyme N6-(lipoyl)lysine => [Dihydrolipoyllysine-residue succinyltransferase] S-succinyldihydrolipoyllysine. 2-Oxoglutarate + Thiamin diphosphate <=> 3-Carboxy-1-hydroxypropyl-ThPP + CO2 (R00621, EC 1.2.4.2). Catalysed by 2-oxoglutarate dehydrogenase E1 component: KYE46_04275. Then: 3-Carboxy-1-hydroxypropyl-ThPP + Enzyme N6-(lipoyl)lysine <=> [Dihydrolipoyllysine-residue succinyltransferase] S-succinyldihydrolipoyllysine + Thiamin diphosphate (R03316, EC 1.2.4.2). Catalysed by 2-oxoglutarate dehydrogenase E1 component: KYE46_04275. Alternatively: 2-Oxoglutarate + Enzyme N6-(lipoyl)lysine <=> [Dihydrolipoyllysine-residue succinyltransferase] S-succinyldihydrolipoyllysine + CO2 (R01700, EC 1.2.4.2). Catalysed by 2-oxoglutarate dehydrogenase E1 component: KYE46_04275.
5) [Dihydrolipoyllysine-residue succinyltransferase] S-succinyldihydrolipoyllysine <=> Succinyl-CoA + Enzyme N6-(dihydrolipoyl)lysine. Succinyl-CoA + Enzyme N6-(dihydrolipoyl)lysine <=> CoA + [Dihydrolipoyllysine-residue succinyltransferase] S-succinyldihydrolipoyllysine (R02570, EC 2.3.1.61). Catalysed by 2-oxoglutarate dehydrogenase E2 component (dihydrolipoamide succinyltransferase): odhB (KYE46_04280).
6) Enzyme N6-(dihydrolipoyl)lysine <=> Enzyme N6-(lipoyl)lysine. Enzyme N6-(dihydrolipoyl)lysine + NAD+ <=> Enzyme N6-(lipoyl)lysine + NADH + H+ (R07618, EC 1.8.1.4). Catalysed by dihydrolipoyl dehydrogenase: lpdA (KYE46_04305), lpdA (KYE46_11390).
7) Succinyl-CoA <=> Succinate. ATP + Succinate + CoA <=> ADP + Orthophosphate + Succinyl-CoA (R00405, EC 6.2.1.5). Catalysed by succinyl-CoA synthetase alpha subunit: sucD (KYE46_04260); succinyl-CoA synthetase beta subunit: sucC (KYE46_04250).
8) Succinate <=> Fumarate. Quinone + Succinate <=> Hydroquinone + Fumarate (R02164, EC 1.3.5.1). Catalysed by succinate dehydrogenase flavoprotein subunit: sdhA (KYE46_04200); succinate dehydrogenase iron-sulfur subunit: KYE46_04175; succinate dehydrogenase cytochrome b subunit: sdhC (KYE46_04210); succinate dehydrogenase membrane anchor subunit: sdhD (KYE46_04205); succinate dehydrogenase flavoprotein subunit: KYE46_03240; succinate dehydrogenase iron-sulfur subunit: KYE46_03255; succinate dehydrogenase subunit C: KYE46_03250; succinate dehydrogenase subunit D: KYE46_03245.
9) Fumarate <=> (S)-Malate. (S)-Malate <=> Fumarate + H2O (R01082, EC 4.2.1.2). Catalysed by fumarate hydratase, class II: fumC (KYE46_10795).
10) (S)-Malate <=> Oxaloacetate. (S)-Malate + NAD+ <=> Oxaloacetate + NADH + H+ (R00342, EC 1.1.1.37). Catalysed by malate dehydrogenase: mdh (KYE46_04245).

[Pyruvate oxidation, pyruvate => acetyl-CoA (module M00307, complete in this genome)]
1) Pyruvate + Thiamin diphosphate => 2-(alpha-Hydroxyethyl)thiamine diphosphate. Pyruvate + Thiamin diphosphate <=> 2-(alpha-Hydroxyethyl)thiamine diphosphate + CO2 (R00014, EC 1.2.4.1). Catalysed by pyruvate dehydrogenase E1 component subunit alpha: pdhA (KYE46_12980); pyruvate dehydrogenase E1 component subunit beta: KYE46_12985.
2) 2-(alpha-Hydroxyethyl)thiamine diphosphate + Enzyme N6-(lipoyl)lysine <=> [Dihydrolipoyllysine-residue acetyltransferase] S-acetyldihydrolipoyllysine + Thiamin diphosphate (R03270, EC 1.2.4.1). Catalysed by pyruvate dehydrogenase E1 component subunit alpha: pdhA; pyruvate dehydrogenase E1 component subunit beta: KYE46_12985.
3) [Dihydrolipoyllysine-residue acetyltransferase] S-acetyldihydrolipoyllysine <=> Acetyl-CoA + Enzyme N6-(dihydrolipoyl)lysine. Acetyl-CoA + Enzyme N6-(dihydrolipoyl)lysine <=> CoA + [Dihydrolipoyllysine-residue acetyltransferase] S-acetyldihydrolipoyllysine (R02569, EC 2.3.1.12). Catalysed by pyruvate dehydrogenase E2 component (dihydrolipoyllysine-residue acetyltransferase): KYE46_12995.
  Alternative to steps 1-3: Pyruvate => Acetyl-CoA. Pyruvate + CoA + NAD+ <=> Acetyl-CoA + CO2 + NADH + H+ (R00209, EC 1.2.1.104). Catalysed by pyruvate dehydrogenase E1 component subunit alpha: pdhA; pyruvate dehydrogenase E1 component subunit beta: KYE46_12985; dihydrolipoyl dehydrogenase: lpdA; pyruvate dehydrogenase E2 component (dihydrolipoyllysine-residue acetyltransferase): KYE46_12995.
4) Enzyme N6-(dihydrolipoyl)lysine <=> Enzyme N6-(lipoyl)lysine. Reaction R07618 (lpdA), as in step 6 of module M00009.

[Further reactions]
  Oxaloacetate => Phosphoenolpyruvate. ATP + Oxaloacetate <=> ADP + Phosphoenolpyruvate + CO2 (R00341, EC 4.1.1.49). Catalysed by phosphoenolpyruvate carboxykinase (ATP): KYE46_00100.
  Pyruvate => Oxaloacetate. ATP + Pyruvate + HCO3- <=> ADP + Orthophosphate + Oxaloacetate (R00344, EC 6.4.1.1). Catalysed by pyruvate carboxylase: KYE46_08525.

[Compounds on the reference map, across all species]
Pyruvate; Acetyl-CoA; 2-Oxoglutarate; Oxaloacetate; Succinate; Thiamin diphosphate; Phosphoenolpyruvate; Succinyl-CoA; Fumarate; (S)-Malate; Citrate; Isocitrate; cis-Aconitate; 2-(alpha-Hydroxyethyl)thiamine diphosphate; Oxalosuccinate; 3-Carboxy-1-hydroxypropyl-ThPP; Enzyme N6-(lipoyl)lysine; Enzyme N6-(dihydrolipoyl)lysine; [Dihydrolipoyllysine-residue succinyltransferase] S-succinyldihydrolipoyllysine; [Dihydrolipoyllysine-residue acetyltransferase] S-acetyldihydrolipoyllysine

[Modules complete in this genome]
  Citrate cycle, first carbon oxidation, oxaloacetate => 2-oxoglutarate (M00010)
  Citrate cycle, second carbon oxidation, 2-oxoglutarate => oxaloacetate (M00011)
  Gluconeogenesis, oxaloacetate => fructose-6P (M00003)
  Citrate cycle (TCA cycle, Krebs cycle) (M00009)
  Pyruvate oxidation, pyruvate => acetyl-CoA (M00307)

[Related pathways]
  Glycolysis / Gluconeogenesis; Ascorbate and aldarate metabolism; Fatty acid biosynthesis; Fatty acid degradation; Oxidative phosphorylation; Arginine biosynthesis; Alanine, aspartate and glutamate metabolism; Valine, leucine and isoleucine degradation; Tyrosine metabolism; D-Amino acid metabolism; Glyoxylate and dicarboxylate metabolism
